One subsystem of EMBL GEMs Mesonia mobilis DSM 19841, a genome-scale metabolic model of Mesonia mobilis DSM 19841: 6 reactions and 9 genes.
The model file names no subsystems; reactions are grouped by the subsystem or pathway that their identifiers have in BiGG, VMH, KEGG or MetaCyc, so a group may be only a fragment of its pathway.

1. Alanine racemase, EC 5.1.1.1
   L-Alanine <-> D-Alanine  (cytosol)
   Genes: alr

2. L-alanine transaminase, EC 2.6.1.2
   2-Oxoglutarate + L-Alanine <-> L-Glutamate + Pyruvate  (cytosol)
   Genes: IE046_RS07675 or IE046_RS13760

3. Aspartate transaminase, EC 2.6.1.1
   2-Oxoglutarate + L-Aspartate <-> L-Glutamate + Oxaloacetate  (cytosol)
   Genes: IE046_RS07675 or IE046_RS00915 or IE046_RS13760 or IE046_RS02860

4. L-asparaginase, EC 3.5.1.38
   L-Asparagine + H2O -> L-Aspartate + Ammonium  (periplasm)
   Genes: WP_027884890.1

5. L-asparaginase, EC 3.5.1.38
   L-Asparagine + H2O -> L-Aspartate + Ammonium  (cytosol)
   Genes: WP_027884890.1 or IE046_RS11780

6. Asparagine synthase (glutamine-hydrolysing), EC 6.3.5.4
   L-Aspartate + ATP + L-Glutamine + H2O -> AMP + L-Asparagine + L-Glutamate + H+ + Diphosphate  (cytosol)
   Genes: asnB or IE046_RS11645

Genes: alr, IE046_RS07675, IE046_RS13760, WP_027884890.1, IE046_RS11780, asnB, IE046_RS11645, IE046_RS00915, IE046_RS02860

Subsystem: Alanine and Aspartate Metabolism